A KEGG organism pathway
Organism: Girardinichthys multiradiatus (darkedged splitfin) (Eukaryotes > Animals > Fishes > other Teleostei)
Projected from a reference pathway through KEGG orthologs, so not all of it need apply to this organism.

Reaction sequence 1 (genes listed for only part of it)
1. L-Aspartate => Iminoaspartate. L-Aspartate + NAD+ <=> Iminoaspartate + NADH + H+ (R07410, EC 1.4.1.21). Catalysed by aspartate dehydrogenase: 124862301, 124864056. Alternatively: L-Aspartate + NADP+ <=> Iminoaspartate + NADPH + H+ (R07407, EC 1.4.1.21). Catalysed by aspartate dehydrogenase: 124862301, 124864056.
2. Iminoaspartate => Quinolinate. Reaction R04292. No gene is listed for this step.
3. Quinolinate => Nicotinate D-ribonucleotide. Nicotinate D-ribonucleotide + Diphosphate + CO2 <=> Quinolinate + 5-Phospho-alpha-D-ribose 1-diphosphate (R03348, EC 2.4.2.19). Catalysed by nicotinate-nucleotide pyrophosphorylase (carboxylating): 124868679.
4. Nicotinate D-ribonucleotide <=> Deamino-NAD+. ATP + Nicotinate D-ribonucleotide <=> Diphosphate + Deamino-NAD+ (R03005, EC 2.7.7.1, 2.7.7.18). Catalysed by nicotinamide mononucleotide adenylyltransferase: nmnat3 (124869268), nmnat2 (124869969), rbp7a (124875423).
5. Deamino-NAD+ => NAD+. ATP + Deamino-NAD+ + L-Glutamine + H2O <=> AMP + Diphosphate + NAD+ + L-Glutamate (R00257, EC 6.3.5.1). Catalysed by NAD+ synthase (glutamine-hydrolysing): nadsyn1 (124866904).

Further reactions
* Nicotinate D-ribonucleotide <=> Nicotinate. Nicotinate D-ribonucleotide + Diphosphate + ADP + Orthophosphate <=> Nicotinate + 5-Phospho-alpha-D-ribose 1-diphosphate + ATP + H2O + H+ (R01724, EC 6.3.4.21). Catalysed by nicotinate phosphoribosyltransferase: naprt (124873540).
* Nicotinate D-ribonucleotide => Nicotinate D-ribonucleoside. Nicotinate D-ribonucleotide + H2O <=> Nicotinate D-ribonucleoside + Orthophosphate (R03346, EC 3.1.3.5). Catalysed by 5'-nucleotidase: 124855595, nt5c2a (124859116), nt5c2b (124868626), nt5c2l1 (124872086), 124875786, nt5c1aa (124878843), 124882162, 124883959; 5'-nucleotidase: nt5e (124882060).
* Nicotinate D-ribonucleoside <=> Nicotinate. Nicotinate D-ribonucleoside + Orthophosphate <=> Nicotinate + alpha-D-Ribose 1-phosphate + H+ (R02295, EC 2.4.2.1). Catalysed by purine-nucleoside phosphorylase: pnp4a (124857095), pnp6 (124861403), pnp4b (124865331), 124870591, pnp5a (124880861).
* Nicotinate D-ribonucleoside => Nicotinate D-ribonucleotide. Nicotinate D-ribonucleotide + ADP <=> Nicotinate D-ribonucleoside + ATP (R03347, EC 2.7.1.173). Catalysed by nicotinamide/nicotinate riboside kinase: mibp2 (124867130), nmrk2 (124870063), mibp (124873416).
* Deamino-NAD+ => Nicotinate D-ribonucleotide. Deamino-NAD+ + H2O <=> AMP + Nicotinate D-ribonucleotide (R03004, EC 3.6.1.22, 3.6.1.9). Catalysed by ectonucleotide pyrophosphatase/phosphodiesterase family member 1/3: 124879231, enpp1 (124881866); NAD+ diphosphatase: nudt13 (124874900), nudt12 (124877379).
* NAD+ => Nicotinamide. NAD+ + H2O <=> Nicotinamide + ADP-ribose (R00102, EC 3.2.2.6). Catalysed by ADP-ribosyl cyclase 1: 124857890, 124858222, 124858405; NAD(+) hydrolase SARM1: sarm1 (124884173).
* 1-Methylnicotinamide => N1-Methyl-4-pyridone-5-carboxamide. 1-Methylnicotinamide + Oxygen + H2O <=> N1-Methyl-4-pyridone-5-carboxamide + Hydrogen peroxide + H+ (R04085, EC 1.2.3.1). Catalysed by aldehyde oxidase: aox6 (124861890).
* 1-Methylnicotinamide => N1-Methyl-2-pyridone-5-carboxamide. 1-Methylnicotinamide + Oxygen + H2O <=> N1-Methyl-2-pyridone-5-carboxamide + Hydrogen peroxide + H+ (R08408, EC 1.2.3.1). Catalysed by aldehyde oxidase: aox6.
* NAD+ => Nicotinamide D-ribonucleotide. NAD+ + H2O <=> AMP + Nicotinamide D-ribonucleotide (R00103, EC 3.6.1.22, 3.6.1.9). Catalysed by ectonucleotide pyrophosphatase/phosphodiesterase family member 1/3: 124879231, enpp1; NAD+ diphosphatase: nudt13, nudt12.
* Nicotinamide D-ribonucleotide <=> NAD+. ATP + Nicotinamide D-ribonucleotide <=> Diphosphate + NAD+ (R00137, EC 2.7.7.1, 2.7.7.18). Catalysed by nicotinamide mononucleotide adenylyltransferase: nmnat3, nmnat2, rbp7a.
* NAD+ => NADP+. ATP + NAD+ <=> ADP + NADP+ (R00104, EC 2.7.1.23). Catalysed by NAD+ kinase: nadkb (124869504), nadk2 (124872134), nadka (124884863).
* NADP+ => Nicotinamide. NADP+ + Nicotinate <=> Nicotinamide + Nicotinic acid adenine dinucleotide phosphate (R00119, EC 2.4.99.20). Catalysed by ADP-ribosyl cyclase 1: 124857890, 124858222, 124858405.
* NAD+ => Nicotinamide. NAD+ + Histone N6-acetyl-L-lysine + H2O <=> Nicotinamide + Histone-L-lysine + O-Acetyl-ADP-ribose + H+ (R10633, EC 2.3.1.286). Catalysed by NAD-dependent protein deacetylase sirtuin 1: sirt1 (124859127); NAD-dependent protein deacetylase sirtuin 2: sirt2 (124883559); NAD-dependent protein deacetylase sirtuin 3: sirt3 (124866511), si:dkey-103i16.6 (124882421); NAD-dependent protein deacetylase/lipoamidase sirtuin 4: sirt4 (124857338); NAD-dependent protein deacetylase sirtuin 5: 124869517, sirt5 (124874345); NAD-dependent protein deacetylase sirtuin 6: sirt6 (124870467); NAD-dependent protein deacetylase sirtuin 7: sirt7 (124868411).
* NAD+ => Nicotinamide. NAD+ + Protein N6-acetyl-L-lysine + H2O <=> Nicotinamide + Protein lysine + O-Acetyl-ADP-ribose + H+ (R10634, EC 2.3.1.286). Catalysed by NAD-dependent protein deacetylase sirtuin 1: sirt1; NAD-dependent protein deacetylase sirtuin 2: sirt2; NAD-dependent protein deacetylase sirtuin 3: sirt3, si:dkey-103i16.6; NAD-dependent protein deacetylase/lipoamidase sirtuin 4: sirt4; NAD-dependent protein deacetylase sirtuin 5: 124869517, sirt5; NAD-dependent protein deacetylase sirtuin 6: sirt6; NAD-dependent protein deacetylase sirtuin 7: sirt7.
* NAD+ <=> NADP+. NADPH + NAD+ + H+ <=> NADP+ + NADH + H+ (R13176, EC 7.1.1.1). Catalysed by proton-translocating NAD(P)+ transhydrogenase: 124866476, 124872573.
* Nicotinamide D-ribonucleotide <=> Nicotinamide. Nicotinamide D-ribonucleotide + Diphosphate <=> Nicotinamide + 5-Phospho-alpha-D-ribose 1-diphosphate (R01271, EC 2.4.2.12). Catalysed by nicotinamide phosphoribosyltransferase: nampt1 (124882764).
* Nicotinamide D-ribonucleotide => Nicotinamide-beta-riboside. Nicotinamide D-ribonucleotide + H2O <=> Nicotinamide-beta-riboside + Orthophosphate (R02323, EC 3.1.3.5). Catalysed by 5'-nucleotidase: 124855595, nt5c2a, nt5c2b, nt5c2l1, 124875786, nt5c1aa, 124882162, 124883959; 5'-nucleotidase: nt5e.
* Nicotinamide-beta-riboside <=> Nicotinamide. Nicotinamide-beta-riboside + Orthophosphate <=> Nicotinamide + alpha-D-Ribose 1-phosphate (R02294, EC 2.4.2.1). Catalysed by purine-nucleoside phosphorylase: pnp4a, pnp6, pnp4b, 124870591, pnp5a.
* Nicotinamide-beta-riboside => Nicotinamide D-ribonucleotide. ATP + Nicotinamide-beta-riboside <=> ADP + Nicotinamide D-ribonucleotide (R02324, EC 2.7.1.22). Catalysed by nicotinamide/nicotinate riboside kinase: mibp2, nmrk2, mibp.

This pathway is Nicotinate and nicotinamide metabolism - Girardinichthys multiradiatus (darkedged splitfin).
KEGG pathway gmu00760
Class: Metabolism > Metabolism of cofactors and vitamins

Modules complete in this genome
* NAD biosynthesis, tryptophan => quinolinate => NAD (M00912)
